Glycerophospholipid metabolism in Novosphingobium acidiphilum DSM 19966
Subsystem of EMBL GEMs Novosphingobium acidiphilum DSM 19966, a genome-scale metabolic model of Novosphingobium acidiphilum DSM 19966. It holds 111 reactions and 17 genes.
The model file names no subsystems; reactions are grouped by the subsystem or pathway that their identifiers have in BiGG, VMH, KEGG or MetaCyc, so a group may be only a fragment of its pathway.

reaction | equation | compartment | EC | gene rule | PMID
2AGPEAT140: 2-acyl-glycerophospho-ethanolamine acyltransferase (n-C14:0) | 2-Acyl-sn-glycero-3-phosphoethanolamine (n-C14:0) + ATP + Tetradecanoate (n-C14:0) → AMP + Phosphatidylethanolamine (ditetradecanoyl, n-C14:0) + Diphosphate | cytosol | - | WP_028642107.1 | -
2AGPEAT141: 2-acyl-glycerophospho-ethanolamine acyltransferase (n-C14:1) | 2-Acyl-sn-glycero-3-phosphoethanolamine (n-C14:1) + ATP + Tetradecenoate (n-C14:1) → AMP + Phosphatidylethanolamine (ditetradec-7-enoyl, n-C14:1) + Diphosphate | cytosol | - | WP_028642107.1 | -
2AGPEAT161: 2-acyl-glycerophospho-ethanolamine acyltransferase (n-C16:1) | 2-Acyl-sn-glycero-3-phosphoethanolamine (n-C16:1) + ATP + Hexadecenoate (n-C16:1) → AMP + Phosphatidylethanolamine (dihexadec-9enoyl, n-C16:1) + Diphosphate | cytosol | - | WP_028642107.1 | -
2AGPEAT181: 2-acyl-glycerophospho-ethanolamine acyltransferase (n-C18:1) | 2-Acyl-sn-glycero-3-phosphoethanolamine (n-C18:1) + ATP + Octadecenoate (n-C18:1) → AMP + Phosphatidylethanolamine (dioctadec-11-enoyl, n-C18:1) + Diphosphate | cytosol | - | WP_028642107.1 | -
2AGPGAT140: 2-acyl-glycerophospho-glycerol acyltransferase (n-C14:0) | 2-Acyl-sn-glycero-3-phosphoglycerol (n-C14:0) + ATP + Tetradecanoate (n-C14:0) → AMP + Phosphatidylglycerol (ditetradecanoyl, n-C14:0) + Diphosphate | cytosol | - | WP_028642107.1 | -
2AGPGAT141: 2-acyl-glycerophospho-glycerol acyltransferase (n-C14:1) | 2-Acyl-sn-glycero-3-phosphoglycerol (n-C14:1) + ATP + Tetradecenoate (n-C14:1) → AMP + Phosphatidylglycerol (ditetradec-7-enoyl, n-C14:1) + Diphosphate | cytosol | - | WP_028642107.1 | -
2AGPGAT161: 2-acyl-glycerophospho-glycerol acyltransferase (n-C16:1) | 2-Acyl-sn-glycero-3-phosphoglycerol (n-C16:1) + ATP + Hexadecenoate (n-C16:1) → AMP + Phosphatidylglycerol (dihexadec-9-enoyl, n-C16:1) + Diphosphate | cytosol | - | WP_028642107.1 | -
2AGPGAT181: 2-acyl-glycerophospho-glycerol acyltransferase (n-C18:1) | 2-Acyl-sn-glycero-3-phosphoglycerol (n-C18:1) + ATP + Octadecenoate (n-C18:1) → AMP + Phosphatidylglycerol (dioctadec-11-enoyl, n-C18:1) + Diphosphate | cytosol | - | WP_028642107.1 | -
ACPPAT120: Acyl-(acyl carrier protein):phosphate acyltransferase (C12:0) | Dodecanoyl-ACP (n-C12:0ACP) + H+ + Phosphate → Acyl carrier protein + Dodecanoly-phosphate (n-C12:0) | cytosol | - | WP_008071537.1 and WP_028639418.1 | -
APG3PAT120: Acyl-phosphate:glycerol-3-phosphate acyltransferase (C12:0) | Dodecanoly-phosphate (n-C12:0) + Glycerol 3-phosphate → 1-dodecanoyl-sn-glycerol 3-phosphate + H+ + Phosphate | cytosol | - | WP_036521270.1 | -
AGPAT120: 1-tetradecanoyl-sn-glycerol 3-phosphate O-acyltransferase (n-C12:0) | 1-dodecanoyl-sn-glycerol 3-phosphate + Dodecanoyl-ACP (n-C12:0ACP) → Acyl carrier protein + 1,2-didodecanoyl-sn-glycerol 3-phosphate | cytosol | 2.3.1.51 | WP_028642029.1 | -
DASYN120: CDP-diacylglycerol synthetase (n-C12:0) | CTP + H+ + 1,2-didodecanoyl-sn-glycerol 3-phosphate → CDP-1,2-didodecanoylglycerol + Diphosphate | cytosol | 2.7.7.41 | WP_084601258.1 | -
PGSA120: Phosphatidylglycerol synthase (n-C12:0) | CDP-1,2-didodecanoylglycerol + Glycerol 3-phosphate → CMP + H+ + Phosphatidylglycerophosphate (didodecanoyl, n-C12:0) | cytosol | 2.7.8.5 | WP_028642108.1 | -
ACPPAT140: Acyl-(acyl carrier protein):phosphate acyltransferase (C14:0) | H+ + Myristoyl-ACP (n-C14:0ACP) + Phosphate → Acyl carrier protein + Tetradecanoyl-phosphate (n-C14:0) | cytosol | - | WP_008071537.1 and WP_028639418.1 | -
APG3PAT140: Acyl-phosphate:glycerol-3-phosphate acyltransferase (C14:0) | Glycerol 3-phosphate + Tetradecanoyl-phosphate (n-C14:0) → 1-tetradecanoyl-sn-glycerol 3-phosphate + H+ + Phosphate | cytosol | - | WP_036521270.1 | -
AGPAT140: 1-tetradecanoyl-sn-glycerol 3-phosphate O-acyltransferase (n-C14:0) | 1-tetradecanoyl-sn-glycerol 3-phosphate + Myristoyl-ACP (n-C14:0ACP) → Acyl carrier protein + 1,2-ditetradecanoyl-sn-glycerol 3-phosphate | cytosol | 2.3.1.51 | WP_028642029.1 | -
DASYN140: CDP-diacylglycerol synthetase (n-C14:0) | CTP + H+ + 1,2-ditetradecanoyl-sn-glycerol 3-phosphate → CDP-1,2-ditetradecanoylglycerol + Diphosphate | cytosol | 2.7.7.41 | WP_084601258.1 | -
PGSA140: Phosphatidylglycerol synthase (n-C14:0) | CDP-1,2-ditetradecanoylglycerol + Glycerol 3-phosphate → CMP + H+ + Phosphatidylglycerophosphate (ditetradecanoyl, n-C14:0) | cytosol | - | WP_028642108.1 | -
ACPPAT141: Acyl-(acyl carrier protein):phosphate acyltransferase (C14:1) | H+ + Phosphate + Cis-tetradec-7-enoyl-[acyl-carrier protein] (n-C14:1) → Acyl carrier protein + Tetradecanoyl-phosphate (n-C14:1) | cytosol | - | WP_008071537.1 and WP_028639418.1 | -
APG3PAT141: Acyl-phosphate:glycerol-3-phosphate acyltransferase (C14:1) | Glycerol 3-phosphate + Tetradecanoyl-phosphate (n-C14:1) → 1-tetradec-7-enoyl-sn-glycerol 3-phosphate + H+ + Phosphate | cytosol | - | WP_036521270.1 | -
AGPAT141: 1-tetradec-7-enoyl-sn-glycerol 3-phosphate O-acyltransferase (n-C14:1) | 1-tetradec-7-enoyl-sn-glycerol 3-phosphate + Cis-tetradec-7-enoyl-[acyl-carrier protein] (n-C14:1) → Acyl carrier protein + 1,2-ditetradec-7-enoyl-sn-glycerol 3-phosphate | cytosol | 2.3.1.51 | WP_028642029.1 | -
DASYN141: CDP-diacylglycerol synthetase (n-C14:1) | CTP + H+ + 1,2-ditetradec-7-enoyl-sn-glycerol 3-phosphate → CDP-1,2-ditetradec-7-enoylglycerol + Diphosphate | cytosol | 2.7.7.41 | WP_084601258.1 | -
PGSA141: Phosphatidylglycerol synthase (n-C14:1) | CDP-1,2-ditetradec-7-enoylglycerol + Glycerol 3-phosphate → CMP + H+ + Phosphatidylglycerophosphate (ditetradec-7-enoyl, n-C14:1) | cytosol | - | WP_028642108.1 | -
ACPPAT160: Acyl-(acyl carrier protein):phosphate acyltransferase (C16:0) | H+ + Palmitoyl-ACP (n-C16:0ACP) + Phosphate → Acyl carrier protein + Hexadecanoyl-phosphate (n-C16:0) | cytosol | - | WP_008071537.1 and WP_028639418.1 | -
APG3PAT160: Acyl-phosphate:glycerol-3-phosphate acyltransferase (C16:0) | Glycerol 3-phosphate + Hexadecanoyl-phosphate (n-C16:0) → 1-hexadecanoyl-sn-glycerol 3-phosphate + H+ + Phosphate | cytosol | - | WP_036521270.1 | -
AGPAT160: 1-hexadecanoyl-sn-glycerol 3-phosphate O-acyltransferase (n-C16:0) | 1-hexadecanoyl-sn-glycerol 3-phosphate + Palmitoyl-ACP (n-C16:0ACP) → Acyl carrier protein + 1,2-dihexadecanoyl-sn-glycerol 3-phosphate | cytosol | 2.3.1.51 | WP_028642029.1 | -
DASYN160: CDP-diacylglycerol synthetase (n-C16:0) | CTP + H+ + 1,2-dihexadecanoyl-sn-glycerol 3-phosphate → CDP-1,2-dihexadecanoylglycerol + Diphosphate | cytosol | 2.7.7.41 | WP_084601258.1 | -
PGSA160: Phosphatidylglycerol synthase (n-C16:0) | CDP-1,2-dihexadecanoylglycerol + Glycerol 3-phosphate → CMP + H+ + Phosphatidylglycerophosphate (dihexadecanoyl, n-C16:0) | cytosol | 2.7.8.5 | WP_028642108.1 | -
PSSA160: Phosphatidylserine syntase (n-C16:0) | CDP-1,2-dihexadecanoylglycerol + L-Serine → CMP + H+ + Phosphatidylserine (dihexadecanoyl, n-C16:0) | cytosol | 2.7.8.8 | WP_028641136.1 | -
PSD160: Phosphatidylserine decarboxylase (n-C16:0) | H+ + Phosphatidylserine (dihexadecanoyl, n-C16:0) → CO2 + Phosphatidylethanolamine (dihexadecanoyl, n-C16:0) | cytosol | 4.1.1.65 | WP_028641137.1 or WP_084601401.1 | -
ACPPAT161: Acyl-(acyl carrier protein):phosphate acyltransferase (C16:1) | H+ + Cis-hexadec-9-enoyl-[acyl-carrier protein] (n-C16:1) + Phosphate → Acyl carrier protein + Hexadecanoyl-phosphate (n-C16:1) | cytosol | - | WP_008071537.1 and WP_028639418.1 | -
APG3PAT161: Acyl-phosphate:glycerol-3-phosphate acyltransferase (C16:1) | Glycerol 3-phosphate + Hexadecanoyl-phosphate (n-C16:1) → 1-hexadec-9-enoyl-sn-glycerol 3-phosphate + H+ + Phosphate | cytosol | - | WP_036521270.1 | -
AGPAT161: 1-hexadec-7-enoyl-sn-glycerol 3-phosphate O-acyltransferase (n-C16:1) | 1-hexadec-9-enoyl-sn-glycerol 3-phosphate + Cis-hexadec-9-enoyl-[acyl-carrier protein] (n-C16:1) → Acyl carrier protein + 1,2-dihexadec-9-enoyl-sn-glycerol 3-phosphate | cytosol | 2.3.1.51 | WP_028642029.1 | -
DASYN161: CDP-diacylglycerol synthetase (n-C16:1) | CTP + H+ + 1,2-dihexadec-9-enoyl-sn-glycerol 3-phosphate → CDP-1,2-dihexadec-9-enoylglycerol + Diphosphate | cytosol | 2.7.7.41 | WP_084601258.1 | -
PGSA161: Phosphatidylglycerol synthase (n-C16:1) | CDP-1,2-dihexadec-9-enoylglycerol + Glycerol 3-phosphate → CMP + H+ + Phosphatidylglycerophosphate (dihexadec-9-enoyl, n-C16:1) | cytosol | 2.7.8.5 | WP_028642108.1 | -
ACPPAT180: Acyl-(acyl carrier protein):phosphate acyltransferase (C18:0) | H+ + Octadecanoyl-ACP (n-C18:0ACP) + Phosphate → Acyl carrier protein + Octadecanoyl-phosphate (n-C18:0) | cytosol | - | WP_008071537.1 and WP_028639418.1 | -
APG3PAT180: Acyl-phosphate:glycerol-3-phosphate acyltransferase (C18:0) | Glycerol 3-phosphate + Octadecanoyl-phosphate (n-C18:0) → 1-octadecanoyl-sn-glycerol 3-phosphate + H+ + Phosphate | cytosol | - | WP_036521270.1 | -
AGPAT180: 1-octadecanoyl-sn-glycerol 3-phosphate O-acyltransferase (n-C18:0) | 1-octadecanoyl-sn-glycerol 3-phosphate + Octadecanoyl-ACP (n-C18:0ACP) → Acyl carrier protein + 1,2-dioctadecanoyl-sn-glycerol 3-phosphate | cytosol | 2.3.1.51 | WP_028642029.1 | -
DASYN180: CDP-diacylglycerol synthetase (n-C18:0) | CTP + H+ + 1,2-dioctadecanoyl-sn-glycerol 3-phosphate → CDP-1,2-dioctadecanoylglycerol + Diphosphate | cytosol | 2.7.7.41 | WP_084601258.1 | -
PGSA180: Phosphatidylglycerol synthase (n-C18:0) | CDP-1,2-dioctadecanoylglycerol + Glycerol 3-phosphate → CMP + H+ + Phosphatidylglycerophosphate (dioctadecanoyl, n-C18:0) | cytosol | 2.7.8.5 | WP_028642108.1 | -
PSSA180: Phosphatidylserine syntase (n-C18:0) | CDP-1,2-dioctadecanoylglycerol + L-Serine → CMP + H+ + Phosphatidylserine (dioctadecanoyl, n-C18:0) | cytosol | 2.7.8.8 | WP_028641136.1 | -
PSD180: Phosphatidylserine decarboxylase (n-C18:0) | H+ + Phosphatidylserine (dioctadecanoyl, n-C18:0) → CO2 + Phosphatidylethanolamine (dioctadecanoyl, n-C18:0) | cytosol | 4.1.1.65 | WP_028641137.1 or WP_084601401.1 | -
ACPPAT181: Acyl-(acyl carrier protein):phosphate acyltransferase (C18:1) | H+ + Cis-octadec-11-enoyl-[acyl-carrier protein] (n-C18:1) + Phosphate → Acyl carrier protein + Octadecanoyl-phosphate (n-C18:1) | cytosol | - | WP_008071537.1 and WP_028639418.1 | -
APG3PAT181: Acyl-phosphate:glycerol-3-phosphate acyltransferase (C18:1) | Glycerol 3-phosphate + Octadecanoyl-phosphate (n-C18:1) → 1-octadec-11-enoyl-sn-glycerol 3-phosphate + H+ + Phosphate | cytosol | - | WP_036521270.1 | -
AGPAT181: 1-octadec-7-enoyl-sn-glycerol 3-phosphate O-acyltransferase (n-C18:1) | 1-octadec-11-enoyl-sn-glycerol 3-phosphate + Cis-octadec-11-enoyl-[acyl-carrier protein] (n-C18:1) → Acyl carrier protein + 1,2-dioctadec-11-enoyl-sn-glycerol 3-phosphate | cytosol | 2.3.1.51 | WP_028642029.1 | -
DASYN181: CDP-diacylglycerol synthetase (n-C18:1) | CTP + H+ + 1,2-dioctadec-11-enoyl-sn-glycerol 3-phosphate → CDP-1,2-dioctadec-11-enoylglycerol + Diphosphate | cytosol | 2.7.7.41 | WP_084601258.1 | -
PGSA181: Phosphatidylglycerol synthase (n-C18:1) | CDP-1,2-dioctadec-11-enoylglycerol + Glycerol 3-phosphate → CMP + H+ + Phosphatidylglycerophosphate (dioctadec-11-enoyl, n-C18:1) | cytosol | 2.7.8.5 | WP_028642108.1 | -
ALR4x: Aldose reductase (acetol) | Acetol + H+ + NADH → (R)-Propane-1,2-diol + NAD+ | cytosol | - | - | -
LPLIPAL2E160: Lysophospholipase L2 (2-acylglycerophosphoethanolamine, n-C16:0) | 2-Acyl-sn-glycero-3-phosphoethanolamine (n-C16:0) + H2O → Sn-Glycero-3-phosphoethanolamine + H+ + Hexadecanoate (n-C16:0) | cytosol | 3.1.1.5 | WP_028640581.1 | -
GPDDA2: Glycerophosphodiester phosphodiesterase (Glycerophosphoethanolamine) | Sn-Glycero-3-phosphoethanolamine + H2O → Ethanolamine + Glycerol 3-phosphate + H+ | cytosol | 3.1.4.46 | WP_028640005.1 or WP_028641063.1 or WP_028641800.1 | -
G3PD1: Glycerol-3-phosphate dehydrogenase (NAD) | Glycerol 3-phosphate + NAD+ ⇌ Dihydroxyacetone phosphate + H+ + NADH | cytosol | 1.1.1.94 | WP_028640112.1 | -
G3PD2_1: Glycerol-3-phosphate dehydrogenase (NADP) | Dihydroxyacetone phosphate + H+ + NADPH → Glycerol 3-phosphate + NADP+ | cytosol | 1.1.1.94 | WP_028640112.1 | -
2AGPEAT160: 2-acyl-glycerophospho-ethanolamine acyltransferase (n-C16:0) | 2-Acyl-sn-glycero-3-phosphoethanolamine (n-C16:0) + ATP + Hexadecanoate (n-C16:0) → AMP + Phosphatidylethanolamine (dihexadecanoyl, n-C16:0) + Diphosphate | cytosol | 2.3.1.40 | WP_028642107.1 | -
2AGPGAT160: 2-acyl-glycerophospho-glycerol acyltransferase (n-C16:0) | 2-Acyl-sn-glycero-3-phosphoglycerol (n-C16:0) + ATP + Hexadecanoate (n-C16:0) → AMP + Phosphatidylglycerol (dihexadecanoyl, n-C16:0) + Diphosphate | cytosol | - | WP_028642107.1 | -
LPLIPAL2E180: Lysophospholipase L2 (2-acylglycerophosphoethanolamine, n-C18:0) | 2-Acyl-sn-glycero-3-phosphoethanolamine (n-C18:0) + H2O → Sn-Glycero-3-phosphoethanolamine + H+ + Octadecanoate (n-C18:0) | cytosol | 3.1.1.5 | WP_028640581.1 | -
2AGPEAT180: 2-acyl-glycerophospho-ethanolamine acyltransferase (n-C18:0) | 2-Acyl-sn-glycero-3-phosphoethanolamine (n-C18:0) + ATP + Octadecanoate (n-C18:0) → AMP + Phosphatidylethanolamine (dioctadecanoyl, n-C18:0) + Diphosphate | cytosol | 2.3.1.40 | WP_028642107.1 | -
2AGPGAT180: 2-acyl-glycerophospho-glycerol acyltransferase (n-C18:0) | 2-Acyl-sn-glycero-3-phosphoglycerol (n-C18:0) + ATP + Octadecanoate (n-C18:0) → AMP + Phosphatidylglycerol (dioctadecanoyl, n-C18:0) + Diphosphate | cytosol | - | WP_028642107.1 | -
LPLIPAL2G120: Lysophospholipase L2 (2-acylglycerophosphoglycerol, n-C12:0) | 2-Acyl-sn-glycero-3-phosphoglycerol (n-C12:0) + H2O → Dodecanoate (n-C12:0) + Glycerophosphoglycerol + H+ | cytosol | - | WP_028640581.1 | -
2AGPEAT120: 2-acyl-glycerophospho-ethanolamine acyltransferase (n-C12:0) | 2-Acyl-sn-glycero-3-phosphoethanolamine (n-C12:0) + ATP + Dodecanoate (n-C12:0) → AMP + Phosphatidylethanolamine (didodecanoyl, n-C12:0) + Diphosphate | cytosol | - | WP_028642107.1 | -
2AGPGAT120: 2-acyl-glycerophospho-glycerol acyltransferase (n-C12:0) | 2-Acyl-sn-glycero-3-phosphoglycerol (n-C12:0) + ATP + Dodecanoate (n-C12:0) → AMP + Phosphatidylglycerol (didodecanoyl, n-C12:0) + Diphosphate | cytosol | - | WP_028642107.1 | -
GPDDA4: Glycerophosphodiester phosphodiesterase (Glycerophosphoglycerol) | Glycerophosphoglycerol + H2O → Glycerol + Glycerol 3-phosphate + H+ | cytosol | 3.1.4.46 | WP_028641063.1 or WP_028641800.1 | -
PGPP120pp: Phosphatidylglycerol phosphate phosphatase (periplasm, n-C14:0) | H2O + Phosphatidylglycerophosphate (didodecanoyl, n-C12:0) → Phosphatidylglycerol (didodecanoyl, n-C12:0) + Phosphate | periplasm | 3.1.3.27 | - | -
CLPNS120pp: Cardiolipin synthase (periplasmic, n-C12:0) | 2 Phosphatidylglycerol (didodecanoyl, n-C12:0) ⇌ Cardiolipin (tetradodecanoyl, n-C12:0) + Glycerol | periplasm | - | WP_028639352.1 | -
CLPNH120pp: Cardiolipin hydrolase (periplasm, n-C12:0) | Cardiolipin (tetradodecanoyl, n-C12:0) + H2O → H+ + 1,2-didodecanoyl-sn-glycerol 3-phosphate + Phosphatidylglycerol (didodecanoyl, n-C12:0) | periplasm | - | - | -
PLIPA2A120pp: Phospholipase A2 (phosphatidate, n-C12:0) (periplasm) | H2O + 1,2-didodecanoyl-sn-glycerol 3-phosphate → 1-dodecanoyl-sn-glycerol 3-phosphate + Dodecanoate (n-C12:0) + H+ | periplasm | 3.1.1.4 | - | -
LPLIPAL1A120pp: Lysophospholipase L1 (2-acylglycerophosphotidate, n-C12:0) (periplasm) | 1-dodecanoyl-sn-glycerol 3-phosphate + H2O → Dodecanoate (n-C12:0) + Glycerol 3-phosphate + H+ | periplasm | 3.1.1.5 | WP_028640857.1 | -
PLIPA1G120pp: Phospholipase A1 (phosphatidylglycerol, n-C12:0) (periplasm) | H2O + Phosphatidylglycerol (didodecanoyl, n-C12:0) → 2-Acyl-sn-glycero-3-phosphoglycerol (n-C12:0) + Dodecanoate (n-C12:0) + H+ | periplasm | - | - | -
CLPNS140pp: Cardiolipin synthase (periplasmic, n-C14:0) | 2 Phosphatidylglycerol (ditetradecanoyl, n-C14:0) ⇌ Cardiolipin (tetratetradecanoyl, n-C14:0) + Glycerol | periplasm | - | WP_028639352.1 | -
CLPNH140pp: Cardiolipin hydrolase (periplasm, n-C14:0) | Cardiolipin (tetratetradecanoyl, n-C14:0) + H2O → H+ + 1,2-ditetradecanoyl-sn-glycerol 3-phosphate + Phosphatidylglycerol (ditetradecanoyl, n-C14:0) | periplasm | - | - | -
PLIPA2A140pp: Phospholipase A2 (phosphatidate, n-C14:0) (periplasm) | H2O + 1,2-ditetradecanoyl-sn-glycerol 3-phosphate → 1-tetradecanoyl-sn-glycerol 3-phosphate + H+ + Tetradecanoate (n-C14:0) | periplasm | 3.1.1.4 | - | -
LPLIPAL1A140pp: Lysophospholipase L1 (2-acylglycerophosphotidate, n-C14:0) (periplasm) | 1-tetradecanoyl-sn-glycerol 3-phosphate + H2O → Glycerol 3-phosphate + H+ + Tetradecanoate (n-C14:0) | periplasm | 3.1.1.5 | WP_028640857.1 | -
PLIPA1G140pp: Phospholipase A1 (phosphatidylglycerol, n-C14:0) (periplasm) | H2O + Phosphatidylglycerol (ditetradecanoyl, n-C14:0) → 2-Acyl-sn-glycero-3-phosphoglycerol (n-C14:0) + H+ + Tetradecanoate (n-C14:0) | periplasm | - | - | -
CLPNS141pp: Cardiolipin synthase (periplasmic, n-C14:1) | 2 Phosphatidylglycerol (ditetradec-7-enoyl, n-C14:1) ⇌ Cardiolipin (tetratetradec-7-enoyl, n-C14:1) + Glycerol | periplasm | - | WP_028639352.1 | -
CLPNH141pp: Cardiolipin hydrolase (periplasm, n-C14:1) | Cardiolipin (tetratetradec-7-enoyl, n-C14:1) + H2O → H+ + 1,2-ditetradec-7-enoyl-sn-glycerol 3-phosphate + Phosphatidylglycerol (ditetradec-7-enoyl, n-C14:1) | periplasm | - | - | -
PLIPA2A141pp: Phospholipase A2 (phosphatidate, n-C14:1) (periplasm) | H2O + 1,2-ditetradec-7-enoyl-sn-glycerol 3-phosphate → 1-tetradec-7-enoyl-sn-glycerol 3-phosphate + H+ + Tetradecenoate (n-C14:1) | periplasm | 3.1.1.4 | - | -
LPLIPAL1A141pp: Lysophospholipase L1 (2-acylglycerophosphotidate, n-C14:1) (periplasm) | 1-tetradec-7-enoyl-sn-glycerol 3-phosphate + H2O → Glycerol 3-phosphate + H+ + Tetradecenoate (n-C14:1) | periplasm | 3.1.1.5 | WP_028640857.1 | -
PLIPA1G141pp: Phospholipase A1 (phosphatidylglycerol, n-C14:1) (periplasm) | H2O + Phosphatidylglycerol (ditetradec-7-enoyl, n-C14:1) → 2-Acyl-sn-glycero-3-phosphoglycerol (n-C14:1) + H+ + Tetradecenoate (n-C14:1) | periplasm | - | - | -
CLPNS160pp: Cardiolipin synthase (periplasmic, n-C16:0) | 2 Phosphatidylglycerol (dihexadecanoyl, n-C16:0) ⇌ Cardiolipin (tetrahexadecanoyl, n-C16:0) + Glycerol | periplasm | - | WP_028639352.1 | -
CLPNH160pp: Cardiolipin hydrolase (periplasm, n-C16:0) | Cardiolipin (tetrahexadecanoyl, n-C16:0) + H2O → H+ + 1,2-dihexadecanoyl-sn-glycerol 3-phosphate + Phosphatidylglycerol (dihexadecanoyl, n-C16:0) | periplasm | - | - | -
PLIPA2A160pp: Phospholipase A2 (phosphatidate, n-C16:0) (periplasm) | H2O + 1,2-dihexadecanoyl-sn-glycerol 3-phosphate → 1-hexadecanoyl-sn-glycerol 3-phosphate + H+ + Hexadecanoate (n-C16:0) | periplasm | 3.1.1.4 | - | -
LPLIPAL1A160pp: Lysophospholipase L1 (2-acylglycerophosphotidate, n-C16:0) (periplasm) | 1-hexadecanoyl-sn-glycerol 3-phosphate + H2O → Glycerol 3-phosphate + H+ + Hexadecanoate (n-C16:0) | periplasm | 3.1.1.5 | WP_028640857.1 | -
PLIPA1G160pp: Phospholipase A1 (phosphatidylglycerol, n-C16:0) (periplasm) | H2O + Phosphatidylglycerol (dihexadecanoyl, n-C16:0) → 2-Acyl-sn-glycero-3-phosphoglycerol (n-C16:0) + H+ + Hexadecanoate (n-C16:0) | periplasm | - | - | -
CLPNS161pp: Cardiolipin synthase (periplasmic, n-C16:1) | 2 Phosphatidylglycerol (dihexadec-9-enoyl, n-C16:1) ⇌ Cardiolipin (tetrahexadec-9-enoyl, n-C16:1) + Glycerol | periplasm | - | WP_028639352.1 | -
CLPNH161pp: Cardiolipin hydrolase (periplasm, n-C16:1) | Cardiolipin (tetrahexadec-9-enoyl, n-C16:1) + H2O → H+ + 1,2-dihexadec-9-enoyl-sn-glycerol 3-phosphate + Phosphatidylglycerol (dihexadec-9-enoyl, n-C16:1) | periplasm | - | - | -
PLIPA2A161pp: Phospholipase A2 (phosphatidate, n-C16:1) (periplasm) | H2O + 1,2-dihexadec-9-enoyl-sn-glycerol 3-phosphate → 1-hexadec-9-enoyl-sn-glycerol 3-phosphate + H+ + Hexadecenoate (n-C16:1) | periplasm | - | - | -
LPLIPAL1A161pp: Lysophospholipase L1 (2-acylglycerophosphotidate, n-C16:1) (periplasm) | 1-hexadec-9-enoyl-sn-glycerol 3-phosphate + H2O → Glycerol 3-phosphate + H+ + Hexadecenoate (n-C16:1) | periplasm | - | WP_028640857.1 | -
PLIPA1G161pp: Phospholipase A1 (phosphatidylglycerol, n-C16:1) (periplasm) | H2O + Phosphatidylglycerol (dihexadec-9-enoyl, n-C16:1) → 2-Acyl-sn-glycero-3-phosphoglycerol (n-C16:1) + H+ + Hexadecenoate (n-C16:1) | periplasm | - | - | -
CLPNS180pp: Cardiolipin synthase (periplasmic, n-C18:0) | 2 Phosphatidylglycerol (dioctadecanoyl, n-C18:0) ⇌ Cardiolipin (tetraoctadecanoyl, n-C18:0) + Glycerol | periplasm | - | WP_028639352.1 | -
CLPNH180pp: Cardiolipin hydrolase (periplasm, n-C18:0) | Cardiolipin (tetraoctadecanoyl, n-C18:0) + H2O → H+ + 1,2-dioctadecanoyl-sn-glycerol 3-phosphate + Phosphatidylglycerol (dioctadecanoyl, n-C18:0) | periplasm | - | - | -
PLIPA2A180pp: Phospholipase A2 (phosphatidate, n-C18:0) (periplasm) | H2O + 1,2-dioctadecanoyl-sn-glycerol 3-phosphate → 1-octadecanoyl-sn-glycerol 3-phosphate + H+ + Octadecanoate (n-C18:0) | periplasm | 3.1.1.4 | - | -
LPLIPAL1A180pp: Lysophospholipase L1 (2-acylglycerophosphotidate, n-C18:0) (periplasm) | 1-octadecanoyl-sn-glycerol 3-phosphate + H2O → Glycerol 3-phosphate + H+ + Octadecanoate (n-C18:0) | periplasm | 3.1.1.5 | WP_028640857.1 | -
PLIPA1G180pp: Phospholipase A1 (phosphatidylglycerol, n-C18:0) (periplasm) | H2O + Phosphatidylglycerol (dioctadecanoyl, n-C18:0) → 2-Acyl-sn-glycero-3-phosphoglycerol (n-C18:0) + H+ + Octadecanoate (n-C18:0) | periplasm | - | - | -
CLPNS181pp: Cardiolipin synthase (periplasmic, n-C18:1) | 2 Phosphatidylglycerol (dioctadec-11-enoyl, n-C18:1) ⇌ Cardiolipin (tetraoctadec-11-enoyl, n-C18:1) + Glycerol | periplasm | - | WP_028639352.1 | -
CLPNH181pp: Cardiolipin hydrolase (periplasm, n-C18:1) | Cardiolipin (tetraoctadec-11-enoyl, n-C18:1) + H2O → H+ + 1,2-dioctadec-11-enoyl-sn-glycerol 3-phosphate + Phosphatidylglycerol (dioctadec-11-enoyl, n-C18:1) | periplasm | - | - | -
PLIPA2A181pp: Phospholipase A2 (phosphatidate, n-C18:1) (periplasm) | H2O + 1,2-dioctadec-11-enoyl-sn-glycerol 3-phosphate → 1-octadec-11-enoyl-sn-glycerol 3-phosphate + H+ + Octadecenoate (n-C18:1) | periplasm | - | - | -
LPLIPAL1A181pp: Lysophospholipase L1 (2-acylglycerophosphotidate, n-C18:1) (periplasm) | 1-octadec-11-enoyl-sn-glycerol 3-phosphate + H2O → Glycerol 3-phosphate + H+ + Octadecenoate (n-C18:1) | periplasm | - | WP_028640857.1 | -
PLIPA1G181pp: Phospholipase A1 (phosphatidylglycerol, n-C18:1) (periplasm) | H2O + Phosphatidylglycerol (dioctadec-11-enoyl, n-C18:1) → 2-Acyl-sn-glycero-3-phosphoglycerol (n-C18:1) + H+ + Octadecenoate (n-C18:1) | periplasm | - | - | -
PGPP140pp: Phosphatidylglycerol phosphate phosphatase (periplasm, n-C14:0) | H2O + Phosphatidylglycerophosphate (ditetradecanoyl, n-C14:0) → Phosphatidylglycerol (ditetradecanoyl, n-C14:0) + Phosphate | periplasm | - | - | -
PGPP141pp: Phosphatidylglycerol phosphate phosphatase (periplasm, n-C14:1) | H2O + Phosphatidylglycerophosphate (ditetradec-7-enoyl, n-C14:1) → Phosphatidylglycerol (ditetradec-7-enoyl, n-C14:1) + Phosphate | periplasm | - | - | -
PGPP160pp: Phosphatidylglycerol phosphate phosphatase (periplasm, n-C16:0) | H2O + Phosphatidylglycerophosphate (dihexadecanoyl, n-C16:0) → Phosphatidylglycerol (dihexadecanoyl, n-C16:0) + Phosphate | periplasm | 3.1.3.27 | - | -
PGPP161pp: Phosphatidylglycerol phosphate phosphatase (periplasm, n-C16:1) | H2O + Phosphatidylglycerophosphate (dihexadec-9-enoyl, n-C16:1) → Phosphatidylglycerol (dihexadec-9-enoyl, n-C16:1) + Phosphate | periplasm | 3.1.3.27 | - | -
PGPP180pp: Phosphatidylglycerol phosphate phosphatase (periplasm, n-C18:0) | H2O + Phosphatidylglycerophosphate (dioctadecanoyl, n-C18:0) → Phosphatidylglycerol (dioctadecanoyl, n-C18:0) + Phosphate | periplasm | 3.1.3.27 | - | -
PGPP181pp: Phosphatidylglycerol phosphate phosphatase (periplasm, n-C18:1) | H2O + Phosphatidylglycerophosphate (dioctadec-11-enoyl, n-C18:1) → Phosphatidylglycerol (dioctadec-11-enoyl, n-C18:1) + Phosphate | periplasm | 3.1.3.27 | - | -
PLIPA1E120pp: Phospholipase A1 (phosphatidylethanolamine, n-C12:0) (periplasm) | H2O + Phosphatidylethanolamine (didodecanoyl, n-C12:0) → 2-Acyl-sn-glycero-3-phosphoethanolamine (n-C12:0) + Dodecanoate (n-C12:0) + H+ | periplasm | - | - | -
PLIPA1E140pp: Phospholipase A1 (phosphatidylethanolamine, n-C14:0) (periplasm) | H2O + Phosphatidylethanolamine (ditetradecanoyl, n-C14:0) → 2-Acyl-sn-glycero-3-phosphoethanolamine (n-C14:0) + H+ + Tetradecanoate (n-C14:0) | periplasm | - | - | -
PLIPA1E141pp: Phospholipase A1 (phosphatidylethanolamine, n-C14:1) (periplasm) | H2O + Phosphatidylethanolamine (ditetradec-7-enoyl, n-C14:1) → 2-Acyl-sn-glycero-3-phosphoethanolamine (n-C14:1) + H+ + Tetradecenoate (n-C14:1) | periplasm | - | - | -
PLIPA1E160pp: Phospholipase A1 (phosphatidylethanolamine, n-C16:0) (periplasm) | H2O + Phosphatidylethanolamine (dihexadecanoyl, n-C16:0) → 2-Acyl-sn-glycero-3-phosphoethanolamine (n-C16:0) + H+ + Hexadecanoate (n-C16:0) | periplasm | 3.1.1.32 | - | -
PLIPA1E161pp: Phospholipase A1 (phosphatidylethanolamine, n-C16:1) (periplasm) | H2O + Phosphatidylethanolamine (dihexadec-9enoyl, n-C16:1) → 2-Acyl-sn-glycero-3-phosphoethanolamine (n-C16:1) + H+ + Hexadecenoate (n-C16:1) | periplasm | - | - | -
PLIPA1E180pp: Phospholipase A1 (phosphatidylethanolamine, n-C18:0) (periplasm) | H2O + Phosphatidylethanolamine (dioctadecanoyl, n-C18:0) → 2-Acyl-sn-glycero-3-phosphoethanolamine (n-C18:0) + H+ + Octadecanoate (n-C18:0) | periplasm | 3.1.1.32 | - | -
PLIPA1E181pp: Phospholipase A1 (phosphatidylethanolamine, n-C18:1) (periplasm) | H2O + Phosphatidylethanolamine (dioctadec-11-enoyl, n-C18:1) → 2-Acyl-sn-glycero-3-phosphoethanolamine (n-C18:1) + H+ + Octadecenoate (n-C18:1) | periplasm | - | - | -
SO3R: Sulfite reductase | 5 H+ + 3 NADH + Sulfite → 3 H2O + Hydrogen sulfide + 3 NAD+ | cytosol | - | - | -

Genes: WP_028642107.1, WP_008071537.1, WP_028639418.1, WP_028642029.1, WP_036521270.1, WP_028639352.1, WP_084601258.1, WP_028640112.1, WP_028640005.1, WP_028641063.1, WP_028641800.1, WP_028640857.1, WP_028640581.1, WP_028642108.1, WP_028641137.1, WP_084601401.1, WP_028641136.1